Organism: Dimorphilus gyrociliatus. Proteins placed by automatic annotation (unreviewed entries).

Sub-pathway: 5-amino-1-(5-phospho-D-ribosyl)imidazole from N(2)-formyl-N(1)-(5-phospho-D-ribosyl)glycinamide
Step 2 of 2: phosphoribosylformylglycinamidine cyclo-ligase (EC 6.3.3.1); phosphoribosylamine--glycine ligase (EC 6.3.4.13); phosphoribosylglycinamide formyltransferase 1 (EC 2.1.2.2). Genes: DGYR_LOCUS3209 (A0A7I8VFB2)
  2-formamido-N(1)-(5-O-phospho-beta-D-ribosyl)acetamidine + ATP = 5-amino-1-(5-phospho-beta-D-ribosyl)imidazole + ADP + phosphate + H(+) [RHEA:23032]
  5-phospho-beta-D-ribosylamine + glycine + ATP = N(1)-(5-phospho-beta-D-ribosyl)glycinamide + ADP + phosphate + H(+) [RHEA:17453]
  N(1)-(5-phospho-beta-D-ribosyl)glycinamide + (6R)-10-formyltetrahydrofolate = N(2)-formyl-N(1)-(5-phospho-beta-D-ribosyl)glycinamide + (6S)-5,6,7,8-tetrahydrofolate + H(+) [RHEA:15053]

Sub-pathway: 5-amino-1-(5-phospho-D-ribosyl)imidazole-4-carboxamide from 5-amino-1-(5-phospho-D-ribosyl)imidazole-4-carboxylate
Step 2 of 2: adenylosuccinate lyase (EC 4.3.2.2). Genes: DGYR_LOCUS2587 (A0A7I8VD88)
  N(6)-(1,2-dicarboxyethyl)-AMP = fumarate + AMP [RHEA:16853]
  (2S)-2-[5-amino-1-(5-phospho-beta-D-ribosyl)imidazole-4-carboxamido]succinate = 5-amino-1-(5-phospho-beta-D-ribosyl)imidazole-4-carboxamide + fumarate [RHEA:23920]

Sub-pathway: IMP from 5-formamido-1-(5-phospho-D-ribosyl)imidazole-4-carboxamide
Step 1 of 1: IMP cyclohydrolase (EC 3.5.4.10); phosphoribosylaminoimidazolecarboxamide formyltransferase (EC 2.1.2.3). Genes: DGYR_LOCUS10543 (A0A7I8W2K4)
  IMP + H2O = 5-formamido-1-(5-phospho-D-ribosyl)imidazole-4-carboxamide [RHEA:18445]
  (6R)-10-formyltetrahydrofolate + 5-amino-1-(5-phospho-beta-D-ribosyl)imidazole-4-carboxamide = 5-formamido-1-(5-phospho-D-ribosyl)imidazole-4-carboxamide + (6S)-5,6,7,8-tetrahydrofolate [RHEA:22192]
  10-formyldihydrofolate + 5-amino-1-(5-phospho-beta-D-ribosyl)imidazole-4-carboxamide = 5-formamido-1-(5-phospho-D-ribosyl)imidazole-4-carboxamide + 7,8-dihydrofolate [RHEA:59144]

Sub-pathway: N(1)-(5-phospho-D-ribosyl)glycinamide from 5-phospho-alpha-D-ribose 1-diphosphate
Step 1 of 2: amidophosphoribosyltransferase (EC 2.4.2.14). Genes: DGYR_LOCUS9821 (A0A7I8W0A0)
  5-phospho-beta-D-ribosylamine + L-glutamate + diphosphate = 5-phospho-alpha-D-ribose 1-diphosphate + L-glutamine + H2O [RHEA:14905]

Not placed at a step:
Other members. Genes: DGYR_LOCUS2717 (A0A7I8VCZ6), DGYR_LOCUS9822 (A0A7I8W2N5), DGYR_LOCUS12004 (A0A7I8W853)

Pathway: IMP biosynthesis via de novo pathway (purine metabolism) in Dimorphilus gyrociliatus.
